Organism: Ferrimonas aestuarii. Proteins placed by automatic annotation (unreviewed entries).

Sub-pathway: D-alanine from L-alanine
Step 1 of 1: alanine racemase (EC 5.1.1.1). Genes: alr (FCL42_06790, A0A4U1BQ96)
  L-alanine = D-alanine [RHEA:20249]

Pathway: D-alanine biosynthesis (amino-acid biosynthesis) in Ferrimonas aestuarii.
